Organism: Natrialba hulunbeirensis JCM 10989. Proteins placed by automatic annotation (unreviewed entries).

Sub-pathway: (S)-tetrahydrodipicolinate from L-aspartate
Step 1 of 4: aspartate kinase (EC 2.7.2.4). Genes: C483_11041 (L9ZX09)
  L-aspartate + ATP = 4-phospho-L-aspartate + ADP [RHEA:23776]
Step 3 of 4: 4-hydroxy-tetrahydrodipicolinate synthase (EC 4.3.3.7). Genes: dapA (C483_13835, L9ZSI6)
  L-aspartate 4-semialdehyde + pyruvate = (2S,4S)-4-hydroxy-2,3,4,5-tetrahydrodipicolinate + H2O + H(+) [RHEA:34171]
Step 4 of 4: 4-hydroxy-tetrahydrodipicolinate reductase (EC 1.17.1.8). Genes: dapB (C483_13840, L9ZU15)
  (S)-2,3,4,5-tetrahydrodipicolinate + NADP(+) + H2O = (2S,4S)-4-hydroxy-2,3,4,5-tetrahydrodipicolinate + NADPH + H(+) [RHEA:35331]
  (S)-2,3,4,5-tetrahydrodipicolinate + NAD(+) + H2O = (2S,4S)-4-hydroxy-2,3,4,5-tetrahydrodipicolinate + NADH + H(+) [RHEA:35323]

Sub-pathway: L-lysine from DL-2,6-diaminopimelate
Step 1 of 1: diaminopimelate decarboxylase (EC 4.1.1.20). Genes: lysA (C483_13855, L9ZRC7)
  meso-2,6-diaminopimelate + H(+) = L-lysine + CO2 [RHEA:15101]

Sub-pathway: LL-2,6-diaminopimelate from (S)-tetrahydrodipicolinate (succinylase route)
Step 3 of 3: succinyl-diaminopimelate desuccinylase (EC 3.5.1.18). Genes: C483_09054 (M0A3L1)
  N-succinyl-(2S,6S)-2,6-diaminopimelate + H2O = (2S,6S)-2,6-diaminopimelate + succinate [RHEA:22608]

Pathway: L-lysine biosynthesis via DAP pathway (amino-acid biosynthesis) in Natrialba hulunbeirensis JCM 10989.
